MapMan bin: RNA processing > RNA modification > tRNA methylation > TRM7-TRM732/TRM734 tRNA cytidine/guanosine-methyltransferase complex > component TRM732
Species: Oryza alta
Database: MapMan bin assignment (PLAZA 5.0)
Identifier: 16.5.7.2.2
Parent bin: RNA processing > RNA modification > tRNA methylation > TRM7-TRM732/TRM734 tRNA cytidine/guanosine-methyltransferase complex

Genes assigned to this bin (1):
- GWHGAZTO093703
